Chlorella Ohadii GEM (fayazsoleymani/c_ohadii_GEM): Entner-Doudoroff pathway I
Organism: Chlorella ohadii
4 reactions and 8 genes.

1. phosphoglycerate kinase;3-phosphoglycerate kinase, EC 2.7.2.3
   ATP + 3-phospho-D-glycerate => 3-phospho-D-glyceroyl phosphate + ADP  (chloroplast)
   Genes: KAI7844575.1 or KAI7841103.1
   KEGG R01512

2. 6-phosphogluconolactonase, EC 3.1.1.31
   H2O + 6-phospho D-glucono-1,5-lactone => H+ + D-gluconate 6-phosphate  (chloroplast)
   Genes: KAI7837306.1
   KEGG R02035

3. glyceraldehyde-3-phosphate dehydrogenase;NAD-dependent glyceraldehyde-3-phosphate dehydrogenase;glyceraldehyde 3-phosphate dehydrogenase;NAD+-dependent glyceraldehyde-3-phosphate dehydrogenase, EC 1.2.1.12
   3-phospho-D-glyceroyl phosphate + NADH + H+ => NAD+ + phosphate + D-glyceraldehyde 3-phosphate  (cytoplasm)
   Genes: KAI7835402.1 or KAI7839438.1 or KAI7837751.1 or KAI7835403.1
   KEGG R01061

4. phosphoglycerate enolase;phosphopyruvate hydratase, EC 4.2.1.11
   phosphoenolpyruvate + H2O => 2-phospho-D-glycerate  (cytoplasm)
   Genes: KAI7836164.1
   KEGG R00658

Genes: KAI7844575.1, KAI7841103.1, KAI7837306.1, KAI7835402.1, KAI7839438.1, KAI7837751.1, KAI7835403.1, KAI7836164.1